One subsystem of EMBL GEMs Algoriphagus aquimarinus DSM 23399, a genome-scale metabolic model of Algoriphagus aquimarinus DSM 23399: 8 reactions and 10 genes.
The model file names no subsystems; reactions are grouped by the subsystem or pathway that their identifiers have in BiGG, VMH, KEGG or MetaCyc, so a group may be only a fragment of its pathway.

reaction | equation | compartment | EC | gene rule | PMID
D-serine dehydrogenase | Nicotinamide adenine dinucleotide phosphate + D-Serine ⇌ 2-Aminomalonate semialdehyde + H+ + Nicotinamide adenine dinucleotide phosphate - reduced | cytosol | - | WP_092894777.1 | -
L-serine dehydrogenase | Nicotinamide adenine dinucleotide phosphate + L-Serine ⇌ 2-Aminomalonate semialdehyde + H+ + Nicotinamide adenine dinucleotide phosphate - reduced | cytosol | 1.1.1.276 | WP_092894777.1 | -
Glycine hydroxymethyltransferase, reversible | L-Serine + 5,6,7,8-Tetrahydrofolate ⇌ Glycine + H2O + 5,10-Methylenetetrahydrofolate | cytosol | 2.1.2.1 | WP_092894291.1 | -
Glycine C-acetyltransferase | Acetyl-CoA + Glycine ⇌ L-2-Amino-3-oxobutanoate + Coenzyme A | cytosol | 2.3.1.37 | WP_092898356.1 or WP_092901276.1 | -
Glycerate kinase | ATP + (R)-Glycerate → D-Glycerate 2-phosphate + ADP + H+ | cytosol | 2.7.1.31 | WP_092895755.1 | -
Phosphoglycerate dehydrogenase | 3-Phospho-D-glycerate + Nicotinamide adenine dinucleotide → 3-Phosphohydroxypyruvate + H+ + Nicotinamide adenine dinucleotide - reduced | cytosol | 1.1.1.95 | WP_092895868.1 or WP_092900839.1 | -
Phosphoserine transaminase | 3-Phosphohydroxypyruvate + L-Glutamate → 2-Oxoglutarate + O-Phospho-L-serine | cytosol | 2.6.1.52 | WP_092894787.1 | -
L-serine deaminase | L-Serine → Ammonium + Pyruvate | cytosol | 4.3.1.19 | WP_092894726.1 and WP_092901261.1 | -

Subsystem: Glycine and Serine Metabolism